# Cell cycle organisation > DNA replication > telomere replication > telomere integrity maintenance complex > component STN1

Organism: Panicum hallii
Source: MapMan bin assignment (PLAZA 5.0)

Genes assigned to this bin (1):
- Pahal.9G454000

Identifier: 13.2.5.2.1
Parent bin: Cell cycle organisation > DNA replication > telomere replication > telomere integrity maintenance complex
